A KEGG organism pathway
Organism: Drosophila arizonae (Eukaryotes > Animals > Insects > Diptera)
Projected from a reference pathway through KEGG orthologs, so not all of it need apply to this organism.

Reaction sequence 1:
Step 1: D-Fructose 6-phosphate => D-Glucosamine 6-phosphate. L-Glutamine + D-Fructose 6-phosphate <=> L-Glutamate + D-Glucosamine 6-phosphate (R00768, EC 2.6.1.16). Catalysed by glutamine---fructose-6-phosphate transaminase (isomerizing): Gfat1 (108608953), 108620706.
Step 2: D-Glucosamine 6-phosphate => N-Acetyl-D-glucosamine 6-phosphate. Acetyl-CoA + D-Glucosamine 6-phosphate <=> CoA + N-Acetyl-D-glucosamine 6-phosphate (R02058, EC 2.3.1.4). Catalysed by glucosamine-phosphate N-acetyltransferase: Gnpnat (108616199).
Step 3: N-Acetyl-D-glucosamine 6-phosphate <=> N-Acetyl-alpha-D-glucosamine 1-phosphate (R08193, EC 5.4.2.3). Catalysed by phosphoacetylglucosamine mutase: nst (108612849).
Step 4: N-Acetyl-alpha-D-glucosamine 1-phosphate => UDP-N-acetyl-alpha-D-glucosamine. UTP + N-Acetyl-alpha-D-glucosamine 1-phosphate <=> Diphosphate + UDP-N-acetyl-alpha-D-glucosamine (R00416, EC 2.7.7.23). Catalysed by UDP-N-acetylglucosamine/UDP-N-acetylgalactosamine diphosphorylase: mmy (108611236).

Reaction sequence 2:
Step 1: alpha-D-Glucose => alpha-D-Glucose 6-phosphate. ATP + alpha-D-Glucose <=> ADP + alpha-D-Glucose 6-phosphate (R01786, EC 2.7.1.1). Catalysed by hexokinase: Hex-C (108615851), Hex-A (108618904), 108620838, 108621834, 108621835.
Step 2: alpha-D-Glucose 6-phosphate <=> D-Glucose 1-phosphate. D-Glucose 1-phosphate <=> alpha-D-Glucose 6-phosphate (R00959, EC 5.4.2.2). Catalysed by phosphoglucomutase: Pgm1 (108614121).
Step 3: D-Glucose 1-phosphate <=> UDP-glucose. UTP + D-Glucose 1-phosphate <=> Diphosphate + UDP-glucose (R00289, EC 2.7.7.9). Catalysed by UTP--glucose-1-phosphate uridylyltransferase: UGP (108612917).

Reaction sequence 3:
Step 1: D-Mannose => D-Mannose 6-phosphate. ATP + D-Mannose <=> ADP + D-Mannose 6-phosphate (R01326, EC 2.7.1.1). Catalysed by hexokinase: Hex-C, Hex-A, 108620838, 108621834, 108621835.
Step 2: D-Mannose 6-phosphate <=> D-Mannose 1-phosphate (R01818, EC 5.4.2.8). Catalysed by phosphomannomutase: Pmm2 (108612861).
Step 3: D-Mannose 1-phosphate <=> GDP-mannose. GTP + D-Mannose 1-phosphate <=> Diphosphate + GDP-mannose (R00885, EC 2.7.7.13). Catalysed by mannose-1-phosphate guanylyltransferase: Gmppa (108616907), Gmppb (108621012).

Reaction sequence 4 (genes listed for only part of it):
Step 1: UDP-glucose => UDP-glucuronate. UDP-glucose + H2O + 2 NAD+ <=> UDP-glucuronate + 2 NADH + 2 H+ (R00286, EC 1.1.1.22). Catalysed by UDPglucose 6-dehydrogenase: sgl (108613553).
Step 2: UDP-glucuronate => UDP-D-xylose. UDP-glucuronate <=> UDP-D-xylose + CO2 (R01384, EC 4.1.1.35). Catalysed by UDP-glucuronate decarboxylase: Uxs (108613997).
Step 3: UDP-D-xylose <=> UDP-L-arabinose. Reaction R01473. No gene is listed for this step.

Further reactions:
  N-Acetyl-alpha-D-galactosamine 1-phosphate <=> UDP-N-acetyl-D-galactosamine. UTP + N-Acetyl-alpha-D-galactosamine 1-phosphate <=> Diphosphate + UDP-N-acetyl-D-galactosamine (R10183, EC 2.7.7.83). Catalysed by UDP-N-acetylglucosamine/UDP-N-acetylgalactosamine diphosphorylase: mmy.
  N-Acetyl-D-glucosamine => N-Acetyl-D-glucosamine 6-phosphate. ATP + N-Acetyl-D-glucosamine <=> ADP + N-Acetyl-D-glucosamine 6-phosphate (R01201, EC 2.7.1.59). Catalysed by N-acetylglucosamine kinase: Nagk (108621695).
  D-Fructose 6-phosphate <=> D-Mannose 6-phosphate. D-Mannose 6-phosphate <=> D-Fructose 6-phosphate (R00772, EC 5.3.1.8). Catalysed by mannose-6-phosphate isomerase: Mpi (108618486).
  alpha-D-Galactose 1-phosphate <=> UDP-alpha-D-galactose. UDP-glucose + alpha-D-Galactose 1-phosphate <=> D-Glucose 1-phosphate + UDP-alpha-D-galactose (R00955, EC 2.7.7.12). Catalysed by UDPglucose--hexose-1-phosphate uridylyltransferase: Galt (108610818).
  UDP-glucose <=> UDP-alpha-D-galactose (R00291, EC 5.1.3.2). Catalysed by UDP-glucose 4-epimerase: Gale (108613217).
  D-Glucosamine 6-phosphate => D-Fructose 6-phosphate. D-Glucosamine 6-phosphate + H2O <=> D-Fructose 6-phosphate + Ammonia (R00765, EC 3.5.99.6). Catalysed by glucosamine-6-phosphate deaminase: Oscillin (108611965).
  UDP-N-acetyl-alpha-D-glucosamine => Chitin. UDP-N-acetyl-alpha-D-glucosamine + Chitin <=> UDP + Chitin (R02335, EC 2.4.1.16). Catalysed by chitin synthase: Chs2 (108614115), kkv (108621755).
  Chitin => N-Acetyl-D-glucosamine. Chitin + H2O <=> N-Acetyl-D-glucosamine + Chitin (R01206, EC 3.2.1.14). Catalysed by chitinase: Cht10 (108610757), Cht2 (108614458), Cht7 (108614571), 108614944, Cht8 (108616814), Cht12 (108616815), Cht9 (108616879), 108616883, Cht11 (108618532), Cht6 (108619063), Cht5 (108620843).
  N-Acetyl-D-glucosamine 6-phosphate => D-Glucosamine 6-phosphate. N-Acetyl-D-glucosamine 6-phosphate + H2O <=> D-Glucosamine 6-phosphate + Acetate (R02059, EC 3.5.1.25). Catalysed by N-acetylglucosamine-6-phosphate deacetylase: 108618844.
  D-Glucosamine => D-Glucosamine 6-phosphate. ATP + D-Glucosamine <=> ADP + D-Glucosamine 6-phosphate (R01961, EC 2.7.1.1). Catalysed by hexokinase: Hex-C, Hex-A, 108620838, 108621834, 108621835.
  Chitin => Chitobiose. Chitin + H2O <=> Chitobiose + Chitin (R02334, EC 3.2.1.14). Catalysed by chitinase: Cht10, Cht2, Cht7, 108614944, Cht8, Cht12, Cht9, 108616883, Cht11, Cht6, Cht5.
  Chitobiose => N-Acetyl-D-glucosamine. Chitobiose + H2O <=> 2 N-Acetyl-D-glucosamine (R00022, EC 3.2.1.52). Catalysed by hexosaminidase: Hexo1 (108612491), Hexo2 (108619552).
  alpha-D-Glucose 6-phosphate <=> beta-D-Fructose 6-phosphate (R02740, EC 5.3.1.9). Catalysed by glucose-6-phosphate isomerase: Pgi (108615332).
  alpha-D-Glucose 6-phosphate <=> D-Fructose 6-phosphate (R13199, EC 5.3.1.9). Catalysed by glucose-6-phosphate isomerase: Pgi.
  D-Fructose => D-Fructose 6-phosphate. ATP + D-Fructose <=> ADP + D-Fructose 6-phosphate (R00760, EC 2.7.1.1). Catalysed by hexokinase: Hex-C, Hex-A, 108620838, 108621834, 108621835.

The pathway described above: Amino sugar and nucleotide sugar metabolism - Drosophila arizonae
KEGG pathway daz00520
Class: Metabolism > Glycan biosynthesis and metabolism

Modules complete in this genome:
  UDP-Glc biosynthesis, Glc => UDP-Glc (M00549)
  UDP-GlcNAc biosynthesis, eukaryotes, Fru-6P => UDP-GlcNAc (M00892)
  UDP-GlcNAc biosynthesis, GlcNAc => UDP-GlcNAc (M01003)
  GDP-Man biosynthesis, Man => GDP-Man (M01015)
  GDP-Man biosynthesis, Fru-6P => GDP-Man (M01000)
